Organism: Pseudothauera nasutitermitis. Proteins placed by automatic annotation (unreviewed entries).

Sub-pathway: xanthine from guanine
Step 1 of 1: guanine deaminase (EC 3.5.4.3). Genes: guaD (E6C76_06690, A0A4V3WCB7)
  guanine + H2O + H(+) = xanthine + NH4(+) [RHEA:14665]

Pathway: guanine degradation (purine metabolism) in Pseudothauera nasutitermitis.
